Organism: Utricularia gibba
Source: MapMan bin assignment (PLAZA 5.0)

Catalytic subunit (1):
unitig_26.g9287

Regulatory subunit (2):
unitig_22.g5839 unitig_8.g3617

MapMan bin: Amino acid metabolism > biosynthesis > aspartate family > aspartate-derived amino acids > isoleucine > acetolactate synthase complex
Identifier: 4.1.2.2.8.3
Parent bin: Amino acid metabolism > biosynthesis > aspartate family > aspartate-derived amino acids > isoleucine
Child terms with annotated genes: Amino acid metabolism > biosynthesis > aspartate family > aspartate-derived amino acids > isoleucine > acetolactate synthase complex > catalytic subunit (1); Amino acid metabolism > biosynthesis > aspartate family > aspartate-derived amino acids > isoleucine > acetolactate synthase complex > regulatory subunit (2)
